A KEGG organism pathway
Organism: Corynebacterium auriscanis (Prokaryotes > Bacteria > Actinomycetota > Corynebacterium)
Derived from the reference map by orthology, which does not show that the pathway is active here.
Only part of this genome's gene assignments is listed here.

[Genes]
rplA (CAURIC_09970): large subunit ribosomal protein L1 [K02863]
rplJ (CAURIC_09935): large subunit ribosomal protein L10 [K02864]
rplK (CAURIC_09975): large subunit ribosomal protein L11 [K02867]
rplN (CAURIC_09710): large subunit ribosomal protein L14 [K02874]
rplO (CAURIC_09650): large subunit ribosomal protein L15 [K02876]
rplP (CAURIC_09775): large subunit ribosomal protein L16 [K02878]
rplQ (CAURIC_09600): large subunit ribosomal protein L17 [K02879]
rplR (CAURIC_09665): large subunit ribosomal protein L18 [K02881]
rplT (CAURIC_04685): large subunit ribosomal protein L20 [K02887]
rplU (CAURIC_03340): large subunit ribosomal protein L21 [K02888]
rplV (CAURIC_09785): large subunit ribosomal protein L22 [K02890]
rplW (CAURIC_09800): large subunit ribosomal protein L23 [K02892]
rplX (CAURIC_09705): large subunit ribosomal protein L24 [K02895]
ctc (CAURIC_08310): large subunit ribosomal protein L25 [K02897]
rpmA (CAURIC_03345): large subunit ribosomal protein L27 [K02899]
rpmB (CAURIC_08565): large subunit ribosomal protein L28 [K02902]
rpmC (CAURIC_09770): large subunit ribosomal protein L29 [K02904]
rplC (CAURIC_09810): large subunit ribosomal protein L3 [K02906]
rpmD (CAURIC_09655): large subunit ribosomal protein L30 [K02907]
rpmE2 (CAURIC_08560): large subunit ribosomal protein L31 [K02909]
rpmG2 (CAURIC_08570): large subunit ribosomal protein L33 [K02913]
rpmH (CAURIC_11430): large subunit ribosomal protein L34 [K02914]
rpmI (CAURIC_04680): large subunit ribosomal protein L35 [K02916]
ykgO (CAURIC_02910): large subunit ribosomal protein L36 [K02919]
rplD (CAURIC_09805): large subunit ribosomal protein L4 [K02926]
rplE (CAURIC_09700): large subunit ribosomal protein L5 [K02931]
rplL (CAURIC_09930): large subunit ribosomal protein L7/L12 [K02935]
rplI (CAURIC_11200): large subunit ribosomal protein L9 [K02939]
rpsA (CAURIC_04590): small subunit ribosomal protein S1 [K02945]
rpsK (CAURIC_09615): small subunit ribosomal protein S11 [K02948]
rpsL (CAURIC_09850): small subunit ribosomal protein S12 [K02950]
rpsM (CAURIC_09620): small subunit ribosomal protein S13 [K02952]
rpsN (CAURIC_08575): small subunit ribosomal protein S14 [K02954]
rpsO (CAURIC_06235): small subunit ribosomal protein S15 [K02956]
rpsP (CAURIC_06520): small subunit ribosomal protein S16 [K02959]
rpsQ (CAURIC_09765): small subunit ribosomal protein S17 [K02961]
rpsR1 (CAURIC_08580): small subunit ribosomal protein S18 [K02963]
rpsS (CAURIC_09790): small subunit ribosomal protein S19 [K02965]
rpsB (CAURIC_06430): small subunit ribosomal protein S2 [K02967]
rpsT (CAURIC_03405): 30S ribosomal protein S20 [K02968]
rpsC (CAURIC_09780): small subunit ribosomal protein S3 [K02982]
rpsD (CAURIC_09610): small subunit ribosomal protein S4 [K02986]
rpsE (CAURIC_09660): small subunit ribosomal protein S5 [K02988]
rpsF (CAURIC_11210): small subunit ribosomal protein S6 [K02990]
rpsG (CAURIC_09845): small subunit ribosomal protein S7 [K02992]
rpsH (CAURIC_09675): small subunit ribosomal protein S8 [K02994]
rpsI (CAURIC_09525): small subunit ribosomal protein S9 [K02996]

This pathway is Ribosome - Corynebacterium auriscanis.
KEGG pathway caus03010
Class: Genetic Information Processing > Translation
